Target: Fam107b
Organism: Mus musculus (translated from human by orthology)
Evidence: text mining, prediction, high-throughput screens or automatic expansion of pathway diagrams; not curated as such by hand
Identifier: Q3TGF2
Protein name: Protein FAM107B

Text-mined or predicted regulation:
Esr1 (Estrogen receptor) regulates transcription of Fam107b [HTRIdb, PAZAR, DoRothEA confidence D; PMID 18414489]
Transcription factors without a cited paper, each regulates transcription of Fam107b: Arnt, Atf3, Batf, Bcl11a, Bcl6, Bhlhe40, Bmal1, Cbx2, Cdx2, Cebpb, Creb1, Ebf1, Elf3, Erg, Fli1, Fosl2, Foxa2, Foxp1, Gata6, Grhl2, Hif1a, Hnf1b, Hnf4g, Irf1, Klf4, Klf6, Kmt2a, Lyl1, Maf, Mafb, Mafk, Mbd1, Mef2c, Nfatc1, Nr1h2, Nr2f6, Nr3c1, Nr4a1, Pgr, Rela, Rfx5, Runx2, Runx3, Smad3, Sox11, Sp1, Spi1, Tbx21, Tcf12, Tcf3, Terf1, Terf2, Tfap4, Yy1, Zc3h8, Zeb1, Znf207 [ReMap, DoRothEA confidence D]; Cebpa, Fos, Hnf4a, Runx1, Tal1, Tfap2c [PAZAR, ReMap, DoRothEA confidence B]; Ctcf, Egr1, Gata3, Prdm14, Stat1, Tp53 [PAZAR, DoRothEA confidence D]; E2f1 [RegNetwork, TRED, DoRothEA confidence D]; Ets1 [ARACNe-GTEx, PAZAR, DoRothEA confidence D]; Foxa1 [HOCOMOCO, PAZAR, DoRothEA confidence C]; Gata2 [ENCODE-proximal, PAZAR, DoRothEA confidence D]; Myb, Stat5b [HOCOMOCO, ReMap, DoRothEA confidence C]; Pdx1 [JASPAR, ReMap, DoRothEA confidence C]